DUMP biosynthesis in Zeaxanthinibacter enoshimensis

Class: Pyrimidine metabolism. Proteins placed by automatic annotation (unreviewed entries).

Sub-pathway: dUMP from dCTP (dUTP route)
Step 2 of 2: dUTP diphosphatase (EC 3.6.1.23). Genes: dut (CLV82_0572, A0A4R6TS82)
  dUTP + H2O = dUMP + diphosphate + H(+) [RHEA:10248]
